MapMan bin: Cell wall organisation > cutin and suberin > cutin polyester biosynthesis > cutin synthase (CD)
Species: Durio zibethinus
Database: MapMan bin assignment (PLAZA 5.0)
Identifier: 21.9.5.2
Parent bin: Cell wall organisation > cutin and suberin > cutin polyester biosynthesis

Genes assigned to this bin (8):
- Duzib133G0685
- Duzib128G0152
- Duzib128G1913
- Duzib106G1626
- Duzib177G1142
- Duzib106G0519
- Duzib177G0872
- Duzib177G0610
